L-methionine biosynthesis via salvage pathway in Araneus ventricosus

Class: Amino-acid biosynthesis. Proteins placed by automatic annotation (unreviewed entries).

Sub-pathway: L-methionine from S-methyl-5-thio-alpha-D-ribose 1-phosphate
Step 1 of 6: S-methyl-5-thioribose-1-phosphate isomerase (EC 5.3.1.23). Genes: MTNA (AVEN_234544_1, A0A4Y2AAK9)
  5-(methylsulfanyl)-alpha-D-ribose 1-phosphate = 5-(methylsulfanyl)-D-ribulose 1-phosphate [RHEA:19989]
Step 2 of 6: methylthioribulose 1-phosphate dehydratase (EC 4.2.1.109). Genes: apip (AVEN_127712_1, A0A4Y2P7M9)
  5-(methylsulfanyl)-D-ribulose 1-phosphate = 5-methylsulfanyl-2,3-dioxopentyl phosphate + H2O [RHEA:15549]
Step 5 of 6: acireductone dioxygenase (Ni(2+)-requiring) (EC 1.13.11.53); acireductone dioxygenase (Fe(2+)-requiring) (EC 1.13.11.54). Genes: IscW_ISCW007295 (AVEN_166434_1, A0A4Y2EYU1)
  1,2-dihydroxy-5-(methylsulfanyl)pent-1-en-3-one + O2 = 3-(methylsulfanyl)propanoate + CO + formate + 2 H(+) [RHEA:14161]
  1,2-dihydroxy-5-(methylsulfanyl)pent-1-en-3-one + O2 = 4-methylsulfanyl-2-oxobutanoate + formate + 2 H(+) [RHEA:24504]
